# Homologous recombination - Bacteroides salyersiae
KEGG pathway bsal03440
Organism: Bacteroides salyersiae (Prokaryotes > Bacteria > Bacteroidota > Bacteroides)
Genes are placed on KEGG's reference pathway by orthology. The organism may not use every step.
Only part of this genome's gene assignments is listed here.
Class: Genetic Information Processing > Replication and repair

Genes
- pnp (K6V25_02465): polyribonucleotide nucleotidyltransferase [K00962; EC 2.7.7.8]
- ruvC (K6V25_19140): crossover junction endodeoxyribonuclease RuvC [K01159; EC 3.1.21.10]
- dnaB (K6V25_16470): replicative DNA helicase [K02314; EC 5.6.2.3]
- dnaG (K6V25_00530): DNA primase [K02316; EC 2.7.7.101]
- polA (K6V25_04525): DNA polymerase I [K02335; EC 2.7.7.7]
- dnaE (K6V25_07670): DNA polymerase III subunit alpha [K02337; EC 2.7.7.7]
- dnaN (K6V25_17575): DNA polymerase III subunit beta [K02338; EC 2.7.7.7]
- holA (K6V25_15575): DNA polymerase III subunit delta [K02340; EC 2.7.7.7]
- K6V25_01485: DNA polymerase III subunit [K02341; EC 2.7.7.7]
- K6V25_10605: 3'-5' exonuclease [K02342; EC 2.7.7.7]
- K6V25_17570: 3'-5' exonuclease [K02342; EC 2.7.7.7]
- K6V25_18930: DNA polymerase III subunit gamma/tau [K02343; EC 2.7.7.7]
- ssb (K6V25_18440): single-stranded DNA-binding protein [K03111]
- topB (K6V25_00360): DNA topoisomerase III [K03169; EC 5.6.2.1]
- K6V25_12360: topoisomerase C-terminal repeat-containing protein [K03169; EC 5.6.2.1]
- topB (K6V25_16930): DNA topoisomerase III [K03169; EC 5.6.2.1]
- K6V25_20830: DNA topoisomerase 3 [K03169; EC 5.6.2.1]
- K6V25_11660: AAA family ATPase [K03546]
- ruvB (K6V25_04645): Holliday junction branch migration DNA helicase RuvB [K03551; EC 5.6.2.4]
- recA (K6V25_10830): recombination protein RecA [K03553]
- recO (K6V25_05495): DNA repair protein RecO (recombination protein O) [K03584]
- recF (K6V25_08945): DNA replication and repair protein RecF [K03629]
- recN (K6V25_17555): DNA repair protein RecN (Recombination protein N) [K03631]
- K6V25_00495: RecQ family ATP-dependent DNA helicase [K03654; EC 5.6.2.4]
- recQ (K6V25_01370): DNA helicase RecQ [K03654; EC 5.6.2.4]
- K6V25_10865: RecQ family ATP-dependent DNA helicase [K03654; EC 5.6.2.4]
- recQ (K6V25_20125): DNA helicase RecQ [K03654; EC 5.6.2.4]
- recG (K6V25_00570): ATP-dependent DNA helicase RecG [K03655; EC 5.6.2.4]
- K6V25_10415: putative DNA binding domain-containing protein [K03655; EC 5.6.2.4]
- K6V25_00800: UvrD-helicase domain-containing protein [K03657; EC 5.6.2.4]
- K6V25_16255: UvrD-helicase domain-containing protein [K03657; EC 5.6.2.4]
- priA (K6V25_02170): primosomal protein N' [K04066; EC 5.6.2.4]
- recR (K6V25_14710): recombination protein RecR [K06187]
- recJ (K6V25_00490): single-stranded-DNA-specific exonuclease [K07462; EC 3.1.-.-]
